# Cell cycle - Caulobacter - Bradyrhizobium diazoefficiens USDA 110
KEGG pathway bja04112
Organism: Bradyrhizobium diazoefficiens USDA 110 (Prokaryotes > Bacteria > Alphaproteobacteria > Bradyrhizobium)
Genes are placed on KEGG's reference pathway by orthology. The organism may not use every step.
Class: Cellular Processes > Cell growth and death

## Interactions and regulation (reference wiring, genes placed by orthology)
* Key: -> activation, -| inhibition, => induced expression, =| repressed expression, --- binding, -+- dissociation, ..> indirect effect, -/- lost interaction, ... state change.
* bll8127 [aspartyl protease family protein] -> bll1155 [podJ]
* bll1155 [podJ] --- bll3140 [pleC]/bll3738 [pleC]
* bll3140 [pleC]/bll3738 [pleC] -> bll5123 [pleD] (phosphorylation)
* bll3140 [pleC]/bll3738 [pleC] -| bll5124 [divK] (dephosphorylation)
* bll3140 [pleC]/bll3738 [pleC] --- blr3071 [divJ]
* bll5124 [divK] -| bll5808 [cckA]
* bll5808 [cckA] -> blr2191 [chpT] (phosphorylation)
* blr2191 [chpT] -> bll2200 [ctrA] (phosphorylation)
* blr2191 [chpT] -| bll7728 [cpdR] (phosphorylation)
* bll2200 [ctrA] => bll5124 [divK]; bll6598 [ftsQ]; ftsZ; ftsA; ftsW; murG; gst; ctpA group (ctpA, pilA, pilA2, blr3490 [flp], bsl3118 [flp], bsl4812 [flp]); bll5123 [pleD]; bll4347 [dgcB]; blr1506 [rcdA]
* bll2200 [ctrA] =| bll1155 [podJ]
* blr3071 [divJ] -> bll5124 [divK]; bll5123 [pleD] (phosphorylation)
* dnaA => bll1097 [gcrA]/blr4982 [gcrA]; bll1155 [podJ]; alr
* bll1097 [gcrA]/blr4982 [gcrA] => bll2200 [ctrA]; bll1155 [podJ]; bll3140 [pleC]/bll3738 [pleC]
* bll1097 [gcrA]/blr4982 [gcrA] =| alr
* lon -| gst
* the complex of clpP + clpX -| bll2200 [ctrA]
* the complex of clpP + clpX -| bll7728 [cpdR]

## Genes
* lon (bll4942): ATP-dependent protease LA [K01338; EC 3.4.21.53]
* lon (blr6174): ATP-dependent protease LA [K01338; EC 3.4.21.53]
* clpP (bll4944): ATP-dependent Clp protease proteolytic subunit [K01358; EC 3.4.21.92]
* clpP (blr0611): ATP-dependent protease proteolytic subunit [K01358; EC 3.4.21.92]
* dnaA (bll0830): chromosomal replication initiator protein [K02313]
* alr (bll4071): alanine racemase [K02314; EC 5.6.2.3]
* bll5123: two-component response regulator [K02488; EC 2.7.7.65]
* murG (bll6602): UDP-N-acetylglucosamine--N-acetylmuramyl-(pentapeptide) pyrophosphoryl-undecaprenol N-acetylglucosamine transferase [K02563; EC 2.4.1.227]
* blr3490: pilus assembly protein Flp/PilA [K02651]
* ctpA (bsl1442): pilus assembly protein pilin subunit [K02651]
* bsl3118: ORF_ID:bsl3118; probable PilA2 pilus assembly protein [K02651]
* bsl4812: ORF_ID:bsl4812; probable fimbriae associated protein [K02651]
* pilA (bsl6587): components of type IV pilus pilin subunit [K02651]
* ctpA (bsl7141): components of type IV pilus pilin subunit [K02651]
* pilA2 (bsr1550): pilus assembly protein [K02651]
* ftsZ (bll6596): cell division protein [K03531]
* ftsZ (blr0166): cell division protein [K03531]
* clpX (bll4943): ATP-dependent Clp protease ATP-binding subunit [K03544]
* ftsW (bll6603): cell division protein [K03588; EC 2.4.99.28]
* bll6598: ORF_ID:bll6598; putativecell division protein [K03589]
* ftsA (bll6597): cell division protein [K03590]
* bll8127: aspartyl protease family protein [K06985]
* bll3140: two-component sensor histidine kinase [K07716; EC 2.7.13.3]
* bll3738: two-component sensor histidine kinase [K07716; EC 2.7.13.3]
* blr3071: two-component sensor histidine kinase [K11357; EC 2.7.13.3]
* bll5124: two-component response regulator [K11443]
* bll4854: zinc metallopeptidase [K11749; EC 3.4.24.-]
* gst (bll2509): adenine DNA methyltransferase [K13581; EC 2.1.1.72]
* bll1155: localization factor PodJL [K13582]
* bll1097: GcrA cell cycle regulator [K13583]
* blr4982: GcrA cell cycle regulator [K13583]
* bll2200: two-component response regulator [K13584]
* bll5808: two-component hybrid sensor and regulator [K13587; EC 2.7.13.3]
* blr2191: ORF_ID:blr2191; hypothetical protein [K13588]
* bll7728: two-component response regulator [K13589]
* bll4347: diguanylate cyclase [K13590; EC 2.7.7.65]
* blr1506: regulator of CtrA degradation [K13592]
* blr7477: cyclic-di-GMP phosphodiesterase, flagellum assembly factor TipF [K13593]
